Organism: Orlajensenia flava. Proteins placed by automatic annotation (unreviewed entries).

Sub-pathway: L-glutamate 5-semialdehyde from L-glutamate
Step 1 of 2: glutamate 5-kinase (EC 2.7.2.11). Genes: proB (E6C70_03950, A0A4S4FWP7)
  L-glutamate + ATP = L-glutamyl 5-phosphate + ADP [RHEA:14877]
Step 2 of 2: glutamate-5-semialdehyde dehydrogenase (EC 1.2.1.41). Genes: proA (E6C70_03945, A0A4S4FYG8)
  L-glutamate 5-semialdehyde + phosphate + NADP(+) = L-glutamyl 5-phosphate + NADPH + H(+) [RHEA:19541]

Sub-pathway: L-proline from L-glutamate 5-semialdehyde
Step 1 of 1: pyrroline-5-carboxylate reductase (EC 1.5.1.2). Genes: proC (E6C70_11675, A0A4S4FUW8)
  L-proline + NAD(+) = (S)-1-pyrroline-5-carboxylate + NADH + 2 H(+) [RHEA:14105]
  L-proline + NADP(+) = (S)-1-pyrroline-5-carboxylate + NADPH + 2 H(+) [RHEA:14109]

Pathway: L-proline biosynthesis (amino-acid biosynthesis) in Orlajensenia flava.
